Organism: Oryza brachyantha
Source: MapMan bin assignment (PLAZA 5.0)

Polypeptide (2):
LOC121055738, LOC121053782

MapMan bin: Phytohormone action > signalling peptides > CRP (cysteine-rich-peptide) category > EC1-peptide activity
Identifier: 11.10.2.5
Parent bin: Phytohormone action > signalling peptides > CRP (cysteine-rich-peptide) category
Child terms with annotated genes: Phytohormone action > signalling peptides > CRP (cysteine-rich-peptide) category > EC1-peptide activity > EC1-precursor polypeptide (2)
